Organism: Equus caballus

Receptors in cell-cell communication lists:
ADGRA2: listed by ConnectomeDB2025; inferred from the human pair; PMID 30477585

Ligand: SDC1